Streptomycin biosynthesis - Humidisolicoccus flavus
KEGG pathway hfa00521
Organism: Humidisolicoccus flavus (Prokaryotes > Bacteria > Actinomycetota > Humidisolicoccus)
The steps and any description are KEGG's general ones. This genome's genes are matched to them by orthology.
Class: Metabolism > Biosynthesis of other secondary metabolites

dTDP-L-Rha biosynthesis, Glc-1P => dTDP-L-Rha (module M00793, complete in this genome):
(1) D-Glucose 1-phosphate => dTDP-glucose. dTTP + D-Glucose 1-phosphate <=> Diphosphate + dTDP-glucose (R02328, EC 2.7.7.24). Catalysed by glucose-1-phosphate thymidylyltransferase: rfbA (U2H20_11195).
(2) dTDP-glucose => dTDP-4-oxo-6-deoxy-D-glucose. dTDP-glucose <=> dTDP-4-oxo-6-deoxy-D-glucose + H2O (R06513, EC 4.2.1.46). Catalysed by dTDP-glucose 4,6-dehydratase: rfbB (U2H20_11180).
(3) dTDP-4-oxo-6-deoxy-D-glucose <=> dTDP-4-dehydro-beta-L-rhamnose (R06514, EC 5.1.3.13). Catalysed by dTDP-4-dehydrorhamnose 3,5-epimerase: rfbC (U2H20_07185).
(4) dTDP-4-dehydro-beta-L-rhamnose => dTDP-L-rhamnose. dTDP-L-rhamnose + NADP+ <=> dTDP-4-dehydro-beta-L-rhamnose + NADPH + H+ (R02777, EC 1.1.1.133). Catalysed by dTDP-4-dehydrorhamnose reductase: rfbD (U2H20_11175).

Further reactions:
  D-Glucose 1-phosphate <=> D-Glucose 6-phosphate (R08639, EC 5.4.2.2). Catalysed by phosphoglucomutase: pgm (U2H20_07495).
  1D-myo-Inositol 3-phosphate => myo-Inositol. 1D-myo-Inositol 3-phosphate + H2O <=> myo-Inositol + Orthophosphate (R01187, EC 3.1.3.25). Catalysed by myo-inositol-1(or 4)-monophosphatase: U2H20_10225.
  D-Glucose => D-Glucose 6-phosphate. ATP + D-Glucose <=> ADP + D-Glucose 6-phosphate (R00299, EC 2.7.1.2). Catalysed by glucokinase: U2H20_05435, U2H20_09025, U2H20_10330.

Modules complete in this genome:
  dTDP-L-Rha biosynthesis, Glc-1P => dTDP-L-Rha (M00793)
